Organism: Niastella yeongjuensis. Proteins placed by automatic annotation (unreviewed entries).

Sub-pathway: alpha-ribazole from 5,6-dimethylbenzimidazole
Step 1 of 2: nicotinate-nucleotide--dimethylbenzimidazole phosphoribosyltransferase (EC 2.4.2.21). Genes: cobT (A4H97_03425, A0A1V9EXQ4)
  5,6-dimethylbenzimidazole + nicotinate beta-D-ribonucleotide = alpha-ribazole 5'-phosphate + nicotinate + H(+) [RHEA:11196]

Pathway: alpha-ribazole biosynthesis (nucleoside biosynthesis) in Niastella yeongjuensis.
